Organism: Utricularia gibba
Source: MapMan bin assignment (PLAZA 5.0)

Genes assigned to this bin (2):
- unitig_899.g15349
- unitig_0.g2143

MapMan bin: Protein modification > phosphorylation > protein serine/threonine phosphatase superfamily > PPP Fe-Zn-dependent phosphatase families > Shewanella-like phosphatase (SLP)
Identifier: 18.4.25.1.8
Parent bin: Protein modification > phosphorylation > protein serine/threonine phosphatase superfamily > PPP Fe-Zn-dependent phosphatase families
